Pathway: Purine metabolism - Wenyingzhuangia fucanilytica
KEGG pathway wfu00230
Organism: Wenyingzhuangia fucanilytica (Prokaryotes > Bacteria > Bacteroidota > Wenyingzhuangia)
The steps and any description are KEGG's general ones. This genome's genes are matched to them by orthology.
Class: Metabolism > Nucleotide metabolism

De novo purine biosynthesis, PRPP + glutamine => IMP (module M00048, complete in this genome)
(1) 5-Phospho-alpha-D-ribose 1-diphosphate + L-Glutamine => 5-Phosphoribosylamine. 5-Phosphoribosylamine + Diphosphate + L-Glutamate <=> L-Glutamine + 5-Phospho-alpha-D-ribose 1-diphosphate + H2O (R01072, EC 2.4.2.14). Catalysed by amidophosphoribosyltransferase: AXE80_12080.
(2) 5-Phosphoribosylamine => 5'-Phosphoribosylglycinamide. ATP + 5-Phosphoribosylamine + Glycine <=> ADP + Orthophosphate + 5'-Phosphoribosylglycinamide (R04144, EC 6.3.4.13). Catalysed by phosphoribosylamine---glycine ligase: AXE80_13340.
(3) 5'-Phosphoribosylglycinamide => 5'-Phosphoribosyl-N-formylglycinamide. 10-Formyltetrahydrofolate + 5'-Phosphoribosylglycinamide <=> Tetrahydrofolate + 5'-Phosphoribosyl-N-formylglycinamide (R04325, EC 2.1.2.2). Catalysed by phosphoribosylglycinamide formyltransferase 1: AXE80_13180.
(4) 5'-Phosphoribosyl-N-formylglycinamide => 2-(Formamido)-N1-(5'-phosphoribosyl)acetamidine. ATP + 5'-Phosphoribosyl-N-formylglycinamide + L-Glutamine + H2O <=> ADP + Orthophosphate + 2-(Formamido)-N1-(5'-phosphoribosyl)acetamidine + L-Glutamate (R04463, EC 6.3.5.3). Catalysed by phosphoribosylformylglycinamidine synthase: AXE80_07650.
(5) 2-(Formamido)-N1-(5'-phosphoribosyl)acetamidine => Aminoimidazole ribotide. ATP + 2-(Formamido)-N1-(5'-phosphoribosyl)acetamidine <=> ADP + Orthophosphate + Aminoimidazole ribotide (R04208, EC 6.3.3.1). Catalysed by phosphoribosylformylglycinamidine cyclo-ligase: AXE80_08965.
(6) Aminoimidazole ribotide => 5-Carboxyamino-1-(5-phospho-D-ribosyl)imidazole. ATP + Aminoimidazole ribotide + HCO3- <=> ADP + Orthophosphate + 5-Carboxyamino-1-(5-phospho-D-ribosyl)imidazole (R07404, EC 6.3.4.18). Catalysed by 5-(carboxyamino)imidazole ribonucleotide synthase: AXE80_13860.
(7) 5-Carboxyamino-1-(5-phospho-D-ribosyl)imidazole <=> 1-(5-Phospho-D-ribosyl)-5-amino-4-imidazolecarboxylate (R07405, EC 5.4.99.18). Catalysed by 5-(carboxyamino)imidazole ribonucleotide mutase: AXE80_13855.
(8) 1-(5-Phospho-D-ribosyl)-5-amino-4-imidazolecarboxylate <=> 1-(5'-Phosphoribosyl)-5-amino-4-(N-succinocarboxamide)-imidazole. ATP + 1-(5-Phospho-D-ribosyl)-5-amino-4-imidazolecarboxylate + L-Aspartate <=> ADP + Orthophosphate + 1-(5'-Phosphoribosyl)-5-amino-4-(N-succinocarboxamide)-imidazole (R04591, EC 6.3.2.6). Catalysed by phosphoribosylaminoimidazole-succinocarboxamide synthase: AXE80_00715.
(9) 1-(5'-Phosphoribosyl)-5-amino-4-(N-succinocarboxamide)-imidazole <=> 1-(5'-Phosphoribosyl)-5-amino-4-imidazolecarboxamide. 1-(5'-Phosphoribosyl)-5-amino-4-(N-succinocarboxamide)-imidazole <=> Fumarate + 1-(5'-Phosphoribosyl)-5-amino-4-imidazolecarboxamide (R04559, EC 4.3.2.2). Catalysed by adenylosuccinate lyase: AXE80_04065.
(10) 1-(5'-Phosphoribosyl)-5-amino-4-imidazolecarboxamide => 1-(5'-Phosphoribosyl)-5-formamido-4-imidazolecarboxamide. 10-Formyltetrahydrofolate + 1-(5'-Phosphoribosyl)-5-amino-4-imidazolecarboxamide <=> Tetrahydrofolate + 1-(5'-Phosphoribosyl)-5-formamido-4-imidazolecarboxamide (R04560, EC 2.1.2.3). Catalysed by phosphoribosylaminoimidazolecarboxamide formyltransferase / IMP cyclohydrolase: AXE80_01710.
(11) 1-(5'-Phosphoribosyl)-5-formamido-4-imidazolecarboxamide <=> IMP. IMP + H2O <=> 1-(5'-Phosphoribosyl)-5-formamido-4-imidazolecarboxamide (R01127, EC 3.5.4.10). Catalysed by phosphoribosylaminoimidazolecarboxamide formyltransferase / IMP cyclohydrolase: AXE80_01710.

Guanine ribonucleotide biosynthesis, IMP => GDP,GTP (module M00050, complete in this genome)
(1) IMP => Xanthosine 5'-phosphate. IMP + NAD+ + H2O <=> Xanthosine 5'-phosphate + NADH + H+ (R01130, EC 1.1.1.205). Catalysed by IMP dehydrogenase: AXE80_06765.
(2) Xanthosine 5'-phosphate => GMP. ATP + Xanthosine 5'-phosphate + Ammonia <=> AMP + Diphosphate + GMP (R01230, EC 6.3.5.2). Catalysed by GMP synthase (glutamine-hydrolysing): guaA (AXE80_03035). Alternatively: ATP + Xanthosine 5'-phosphate + L-Glutamine + H2O <=> AMP + Diphosphate + GMP + L-Glutamate (R01231, EC 6.3.5.2). Catalysed by GMP synthase (glutamine-hydrolysing): guaA.
(3) GMP <=> GDP. ATP + GMP <=> ADP + GDP (R00332, EC 2.7.4.8). Catalysed by guanylate kinase: AXE80_12200.
(4) GDP <=> GTP. ATP + GDP <=> ADP + GTP (R00330, EC 2.7.4.6). Catalysed by nucleoside-diphosphate kinase: AXE80_04945.

Adenine ribonucleotide biosynthesis, IMP => ADP,ATP (module M00049, complete in this genome)
(1) IMP => N6-(1,2-Dicarboxyethyl)-AMP. GTP + IMP + L-Aspartate <=> GDP + Orthophosphate + N6-(1,2-Dicarboxyethyl)-AMP (R01135, EC 6.3.4.4). Catalysed by adenylosuccinate synthase: AXE80_02490.
(2) N6-(1,2-Dicarboxyethyl)-AMP => AMP. N6-(1,2-Dicarboxyethyl)-AMP <=> Fumarate + AMP (R01083, EC 4.3.2.2). Catalysed by adenylosuccinate lyase: AXE80_04065.
(3) AMP <=> ADP. ATP + AMP <=> 2 ADP (R00127, EC 2.7.4.3). Catalysed by adenylate kinase: AXE80_12875.
(4) ADP <=> ATP. ATP + NDP <=> ADP + Nucleoside triphosphate (R00331, EC 2.7.4.6). Catalysed by nucleoside-diphosphate kinase: AXE80_04945.

Deoxyribonucleotide biosynthesis, ADP/GDP/CDP/UDP => dATP/dGTP/dCTP/dUTP (module M00053, complete in this genome)
(1) ADP => dADP. dADP + Thioredoxin disulfide + H2O <=> Thioredoxin + ADP (R02017, EC 1.17.4.1). Catalysed by ribonucleoside-diphosphate reductase alpha chain: AXE80_03130; ribonucleoside-diphosphate reductase beta chain: AXE80_03125.
(2) dADP <=> dATP. ATP + dADP <=> ADP + dATP (R01137, EC 2.7.4.6). Catalysed by nucleoside-diphosphate kinase: AXE80_04945.
(3) New starting compound: GDP => dGDP. dGDP + Thioredoxin disulfide + H2O <=> GDP + Thioredoxin (R02019, EC 1.17.4.1). Catalysed by ribonucleoside-diphosphate reductase alpha chain: AXE80_03130; ribonucleoside-diphosphate reductase beta chain: AXE80_03125.
(4) dGDP <=> dGTP. ATP + dGDP <=> ADP + dGTP (R01857, EC 2.7.4.6). Catalysed by nucleoside-diphosphate kinase: AXE80_04945.
(5) New starting compound: CDP => dCDP. dCDP + Thioredoxin disulfide + H2O <=> Thioredoxin + CDP (R02024, EC 1.17.4.1). Catalysed by ribonucleoside-diphosphate reductase alpha chain: AXE80_03130; ribonucleoside-diphosphate reductase beta chain: AXE80_03125.
(6) dCDP => dCTP. ATP + dCDP <=> ADP + dCTP (R02326, EC 2.7.4.6). Catalysed by nucleoside-diphosphate kinase: AXE80_04945.
(7) New starting compound: UDP => dUDP. dUDP + Thioredoxin disulfide + H2O <=> Thioredoxin + UDP (R02018, EC 1.17.4.1). Catalysed by ribonucleoside-diphosphate reductase alpha chain: AXE80_03130; ribonucleoside-diphosphate reductase beta chain: AXE80_03125.
(8) dUDP => dUTP. ATP + dUDP <=> ADP + dUTP (R02331, EC 2.7.4.6). Catalysed by nucleoside-diphosphate kinase: AXE80_04945.

Guanine ribonucleotide degradation, GMP => Urate (module M00959, partly present)
(1) GMP => Guanosine. GMP + H2O <=> Guanosine + Orthophosphate (R01227, EC 3.1.3.5). Catalysed by 5'/3'-nucleotidase: AXE80_03855.
(2) Guanosine <=> Guanine. Guanosine + Orthophosphate <=> Guanine + alpha-D-Ribose 1-phosphate (R02147, EC 2.4.2.1). Catalysed by purine-nucleoside phosphorylase: AXE80_11535; purine/pyrimidine-nucleoside phosphorylase: AXE80_09635.
(3) Guanine => Xanthine. Reaction R01676. No gene is listed for this step.
(4) Xanthine => Urate. Reaction R02103 or R02107. No gene is listed for this step.

Further reactions
  IMP => Inosine. IMP + H2O <=> Inosine + Orthophosphate (R01126, EC 3.1.3.5). Catalysed by 5'/3'-nucleotidase: AXE80_03855.
  AMP => Adenosine. AMP + H2O <=> Adenosine + Orthophosphate (R00183, EC 3.1.3.5). Catalysed by 5'/3'-nucleotidase: AXE80_03855.
  Inosine <=> Hypoxanthine. Inosine + Orthophosphate <=> Hypoxanthine + alpha-D-Ribose 1-phosphate (R01863, EC 2.4.2.1). Catalysed by purine-nucleoside phosphorylase: AXE80_11535; purine/pyrimidine-nucleoside phosphorylase: AXE80_09635.
  D-Ribose 5-phosphate => 5-Phospho-alpha-D-ribose 1-diphosphate. ATP + D-Ribose 5-phosphate <=> AMP + 5-Phospho-alpha-D-ribose 1-diphosphate (R01049, EC 2.7.6.1). Catalysed by ribose-phosphate pyrophosphokinase: AXE80_12675.
  1-(5'-Phosphoribosyl)-5-amino-4-imidazolecarboxamide <=> 5-Amino-4-imidazolecarboxyamide. 1-(5'-Phosphoribosyl)-5-amino-4-imidazolecarboxamide + Diphosphate <=> 5-Amino-4-imidazolecarboxyamide + 5-Phospho-alpha-D-ribose 1-diphosphate (R04378, EC 2.4.2.7). Catalysed by adenine phosphoribosyltransferase: AXE80_06755.
  Hypoxanthine => IMP. IMP + Diphosphate <=> Hypoxanthine + 5-Phospho-alpha-D-ribose 1-diphosphate (R01132, EC 2.4.2.8). Catalysed by hypoxanthine phosphoribosyltransferase: AXE80_12870.
  Adenine <=> Deoxyadenosine. Deoxyadenosine + Orthophosphate <=> Adenine + 2-Deoxy-D-ribose 1-phosphate (R02557, EC 2.4.2.1). Catalysed by purine-nucleoside phosphorylase: AXE80_11535.
  Deoxyadenosine => dAMP. ATP + Deoxyadenosine <=> ADP + dAMP (R02089, EC 2.7.1.76). Catalysed by deoxyadenosine/deoxycytidine kinase: AXE80_01290.
  dAMP <=> dADP. ATP + dAMP <=> ADP + dADP (R01547, EC 2.7.4.3). Catalysed by adenylate kinase: AXE80_12875.
  dAMP <=> Deoxyadenosine. dAMP + H2O <=> Deoxyadenosine + Orthophosphate (R02088, EC 3.1.3.5). Catalysed by 5'/3'-nucleotidase: AXE80_03855.
  Deoxyinosine <=> Hypoxanthine. Deoxyinosine + Orthophosphate <=> Hypoxanthine + 2-Deoxy-D-ribose 1-phosphate (R02748, EC 2.4.2.1). Catalysed by purine-nucleoside phosphorylase: AXE80_11535.
  AMP <=> Adenine. AMP + Diphosphate <=> Adenine + 5-Phospho-alpha-D-ribose 1-diphosphate (R00190, EC 2.4.2.7). Catalysed by adenine phosphoribosyltransferase: AXE80_06755.
  Adenosine <=> Adenine. Adenosine + Orthophosphate <=> Adenine + alpha-D-Ribose 1-phosphate (R01561, EC 2.4.2.1). Catalysed by purine-nucleoside phosphorylase: AXE80_11535; purine/pyrimidine-nucleoside phosphorylase: AXE80_09635.
  Xanthine => Xanthosine 5'-phosphate. Xanthosine 5'-phosphate + Diphosphate <=> Xanthine + 5-Phospho-alpha-D-ribose 1-diphosphate (R02142, EC 2.4.2.8). Catalysed by hypoxanthine phosphoribosyltransferase: AXE80_12870.
  Xanthosine 5'-phosphate => Xanthosine. Xanthosine 5'-phosphate + H2O <=> Xanthosine + Orthophosphate (R02719, EC 3.1.3.5). Catalysed by 5'/3'-nucleotidase: AXE80_03855.
  Xanthosine <=> Xanthine. Xanthosine + Orthophosphate <=> Xanthine + alpha-D-Ribose 1-phosphate (R02297, EC 2.4.2.1). Catalysed by purine-nucleoside phosphorylase: AXE80_11535; purine/pyrimidine-nucleoside phosphorylase: AXE80_09635.
  ATP => dATP. ATP + Formate <=> dATP + CO2 + H2O (R11634, EC 1.1.98.6). Catalysed by ribonucleoside-triphosphate reductase (formate): AXE80_10365.
  GMP => IMP. IMP + Ammonia + NADP+ <=> GMP + NADPH + H+ (R01134, EC 1.7.1.7). Catalysed by GMP reductase: AXE80_11005.
  Guanine => GMP. GMP + Diphosphate <=> Guanine + 5-Phospho-alpha-D-ribose 1-diphosphate (R01229, EC 2.4.2.8). Catalysed by hypoxanthine phosphoribosyltransferase: AXE80_12870.
  dGTP => dGMP. dGTP + H2O <=> dGMP + Diphosphate (R01855, EC 3.6.1.-). Catalysed by XTP/dITP diphosphohydrolase: AXE80_04245.
  dGMP <=> Deoxyguanosine. dGMP + H2O <=> Deoxyguanosine + Orthophosphate (R01968, EC 3.1.3.5). Catalysed by 5'/3'-nucleotidase: AXE80_03855.
  dGMP <=> dGDP. ATP + dGMP <=> ADP + dGDP (R02090, EC 2.7.4.8). Catalysed by guanylate kinase: AXE80_12200.
  N6-Succino-2-amino-2'-deoxyadenylate => dZMP. N6-Succino-2-amino-2'-deoxyadenylate <=> dZMP + Fumarate (R12851, EC 4.3.2.2). Catalysed by adenylosuccinate lyase: AXE80_04065.
  dZMP => dZDP. dZMP + ATP <=> dZDP + ADP (R12852, EC 2.7.4.8). Catalysed by guanylate kinase: AXE80_12200.
  dZDP => dZTP. dZDP + ATP <=> dZTP + ADP (R12853, EC 2.7.4.6). Catalysed by nucleoside-diphosphate kinase: AXE80_04945.
  Deoxyguanosine <=> Guanine. Deoxyguanosine + Orthophosphate <=> Guanine + 2-Deoxy-D-ribose 1-phosphate (R01969, EC 2.4.2.1). Catalysed by purine-nucleoside phosphorylase: AXE80_11535.
  dGTP => Deoxyguanosine. dGTP + H2O <=> Deoxyguanosine + Triphosphate (R01856, EC 3.1.5.1). Catalysed by dGTPase: AXE80_00135.
  GTP => Guanosine 3'-diphosphate 5'-triphosphate. ATP + GTP <=> AMP + Guanosine 3'-diphosphate 5'-triphosphate (R00429, EC 2.7.6.5). Catalysed by GTP diphosphokinase / guanosine-3',5'-bis(diphosphate) 3'-diphosphatase: AXE80_02480.
  Guanosine 3'-diphosphate 5'-triphosphate <=> Guanosine 3',5'-bis(diphosphate). Guanosine 3'-diphosphate 5'-triphosphate + H2O <=> Guanosine 3',5'-bis(diphosphate) + Orthophosphate (R03409, EC 3.6.1.11, 3.6.1.40). Catalysed by exopolyphosphatase / guanosine-5'-triphosphate,3'-diphosphate pyrophosphatase: AXE80_08785.
  Guanosine 3',5'-bis(diphosphate) <=> GDP. Guanosine 3',5'-bis(diphosphate) + H2O <=> GDP + Diphosphate (R00336, EC 3.1.7.2). Catalysed by GTP diphosphokinase / guanosine-3',5'-bis(diphosphate) 3'-diphosphatase: AXE80_02480.
  GTP => dGTP. GTP + Formate <=> dGTP + CO2 + H2O (R11633, EC 1.1.98.6). Catalysed by ribonucleoside-triphosphate reductase (formate): AXE80_10365.
  IDP <=> ITP. ATP + IDP <=> ADP + ITP (R00722, EC 2.7.4.6). Catalysed by nucleoside-diphosphate kinase: AXE80_04945.
  ITP => IMP. ITP + H2O <=> IMP + Diphosphate (R00720, EC 3.6.1.66). Catalysed by XTP/dITP diphosphohydrolase: AXE80_04245.
  alpha-D-Ribose 1-phosphate <=> D-Ribose 5-phosphate (R01057, EC 5.4.2.2). Catalysed by phosphoglucomutase: AXE80_10690.
  XTP => Xanthosine 5'-phosphate. XTP + H2O <=> Xanthosine 5'-phosphate + Diphosphate (R02720, EC 3.6.1.66). Catalysed by XTP/dITP diphosphohydrolase: AXE80_04245.
  dIDP <=> dITP. ATP + dIDP <=> ADP + dITP (R03530, EC 2.7.4.6). Catalysed by nucleoside-diphosphate kinase: AXE80_04945.
  dITP => 2'-Deoxyinosine 5'-phosphate. dITP + H2O <=> 2'-Deoxyinosine 5'-phosphate + Diphosphate (R03531, EC 3.6.1.66). Catalysed by XTP/dITP diphosphohydrolase: AXE80_04245.
  3'-AMP => Adenosine. 3'-AMP + H2O <=> Adenosine + Orthophosphate (R01562, EC 3.1.3.6). Catalysed by 5'/3'-nucleotidase: AXE80_03855.
  Guanosine 3'-phosphate => Guanosine. Guanosine 3'-phosphate + H2O <=> Guanosine + Orthophosphate (R02148, EC 3.1.3.6). Catalysed by 5'/3'-nucleotidase: AXE80_03855.
  Sulfate => Adenylyl sulfate. ATP + Sulfate <=> Diphosphate + Adenylyl sulfate (R00529, EC 2.7.7.4). Catalysed by sulfate adenylyltransferase subunit 1: AXE80_01520; sulfate adenylyltransferase subunit 2: AXE80_01515.

Modules complete in this genome
  De novo purine biosynthesis, PRPP + glutamine => IMP (M00048)
  Adenine ribonucleotide biosynthesis, IMP => ADP,ATP (M00049)
  Guanine ribonucleotide biosynthesis, IMP => GDP,GTP (M00050)
  Deoxyribonucleotide biosynthesis, ADP/GDP/CDP/UDP => dATP/dGTP/dCTP/dUTP (M00053)
  PRPP biosynthesis, ribose-5P => PRPP (M00005)
